# Polyketide sugar unit biosynthesis - Mesorhizobium loti NZP2037
KEGG pathway mln00523
Organism: Mesorhizobium loti NZP2037 (Prokaryotes > Bacteria > Alphaproteobacteria > Mesorhizobium)
Projected from a reference pathway through KEGG orthologs, so not all of it need apply to this organism.
Class: Metabolism > Metabolism of terpenoids and polyketides

dTDP-L-Rha biosynthesis, Glc-1P => dTDP-L-Rha (module M00793, complete in this genome)
1. D-Glucose 1-phosphate => dTDP-glucose. dTTP + D-Glucose 1-phosphate <=> Diphosphate + dTDP-glucose (R02328, EC 2.7.7.24). Catalysed by glucose-1-phosphate thymidylyltransferase: A9174_28250.
2. dTDP-glucose => dTDP-4-oxo-6-deoxy-D-glucose. dTDP-glucose <=> dTDP-4-oxo-6-deoxy-D-glucose + H2O (R06513, EC 4.2.1.46). Catalysed by dTDP-glucose 4,6-dehydratase: A9174_28240.
3. dTDP-4-oxo-6-deoxy-D-glucose <=> dTDP-4-dehydro-beta-L-rhamnose (R06514, EC 5.1.3.13). Catalysed by dTDP-4-dehydrorhamnose 3,5-epimerase: A9174_00995, A9174_28245.
4. dTDP-4-dehydro-beta-L-rhamnose => dTDP-L-rhamnose. dTDP-L-rhamnose + NADP+ <=> dTDP-4-dehydro-beta-L-rhamnose + NADPH + H+ (R02777, EC 1.1.1.133). Catalysed by dTDP-4-dehydrorhamnose reductase: A9174_28235.

Further reactions
dTDP-6-deoxy-beta-L-talose <=> dTDP-L-rhamnose (R10279, EC 5.1.3.25). Catalysed by dTDP-L-rhamnose 4-epimerase: A9174_28210.

Compounds on the reference map, across all species
D-Glucose 1-phosphate; dTDP-4-dehydro-beta-L-rhamnose; dTDP-glucose; dTDP-6-deoxy-beta-L-talose; dTDP-L-rhamnose; dTDP-4-amino-4,6-dideoxy-D-glucose; dTDP-D-glucuronate; dTDP-3,4-dioxo-2,6-dideoxy-D-glucose; dTDP-D-fucose; dTDP-4-dimethylamino-4,6-dideoxy-5-C-methyl-D-allose; dTDP-4-oxo-5-C-methyl-L-rhamnose; dTDP-4-amino-4,6-dideoxy-5-C-methyl-D-allose; dTDP-4-oxo-6-deoxy-D-glucose; dTDP-3-oxo-6-deoxy-D-glucose; dTDP-3-oxo-4,6-dideoxy-D-glucose; dTDP-3-amino-3,4,6-trideoxy-D-glucose; dTDP-D-desosamine; dTDP-6-deoxy-D-allose; dTDP-3-methyl-4-oxo-2,6-dideoxy-L-allose; dTDP-L-mycarose; Maltol; dTDP-L-megosamine; dTDP-L-olivose; dTDP-L-oleandrose; dTDP-4-oxo-2,6-dideoxy-D-glucose; dTDP-3-amino-3,6-dideoxy-D-glucose; dTDP-4-oxo-6-deoxy-D-allose; dTDP-4-oxo-2,6-dideoxy-L-mannose; dTDP-4-oxo-2,6-dideoxy-D-allose; dTDP-D-mycaminose; dTDP-3-amino-2,3,6-trideoxy-4-keto-D-glucose; dTDP-5-dimethyl-L-lyxose; dTDP-3-oxo-2,6-dideoxy-D-glucose; dTDP-2,6-dideoxy-D-kanosamine; dTDP-D-angolosamine; dTDP-4-oxo-2,3,6-trideoxy-D-glucose; dTDP-4-amino-2,3,4,6-tetradeoxy-D-glucose; dTDP-D-forosamine; dTDP-3-methyl-4-oxo-2,6-dideoxy-D-glucose; dTDP-3-amino-3,6-dideoxy-alpha-D-galactopyranose; dTDP-3-dimethylamino-3,6-dideoxy-alpha-D-galactopyranose; dTDP-3-dehydro-6-deoxy-alpha-D-galactopyranose; dTDP-3-acetamido-3,6-dideoxy-alpha-D-galactopyranose; dTDP-alpha-D-fucofuranose; dTDP-3-O-methyl-4-oxo-2,6-dideoxy-L-mannose; dTDP-3-N,N-dimethylamino-2,3,6-trideoxy-4-keto-D-glucose; dTDP-3-N,N-dimethylamino-4-oxo-2,3,6-trideoxy-L-allose; dTDP-4-hydroxyamino-4,6-dideoxy-alpha-D-glucose; dTDP-4-deoxy-4-thio-alpha-D-digitoxose; dTDP-3-O-methyl-beta-L-rhamnose; dTDP-4-oxo-alpha-D-xylose; dTDP-4-oxo-2-deoxy-alpha-D-pentos-2-ene; dTDP-4-oxo-2-deoxy-beta-L-xylose; dTDP-4-amino-2,4-dideoxy-beta-L-xylose; dTDP-4-methylamino-2,4-dideoxy-beta-L-xylose; dTDP-4-ethylamino-3-O-methyl-2,4-dideoxy-L-threo-pentopyranose; dTDP-3-methyl-4-oxo-alpha-D-ribopyranose; dTDP-madurosamine

Modules complete in this genome
dTDP-L-Rha biosynthesis, Glc-1P => dTDP-L-Rha (M00793)

Related pathways
Novobiocin biosynthesis; Amino sugar and nucleotide sugar metabolism; Streptomycin biosynthesis
